Phosphatidylglycerol biosynthesis in Pseudomonas flexibilis

Class: Phospholipid metabolism. Proteins placed by automatic annotation (unreviewed entries).

Sub-pathway: phosphatidylglycerol from CDP-diacylglycerol
Step 2 of 2: phosphatidylglycerophosphatase (EC 3.1.3.27). Genes: PT85_17065 (A0A0B3BVP1)
  a 1,2-diacyl-sn-glycero-3-phospho-(1'-sn-glycero-3'-phosphate) + H2O = a 1,2-diacyl-sn-glycero-3-phospho-(1'-sn-glycerol) + phosphate [RHEA:33751]
